Organism: Populus trichocarpa
Source: MapMan bin assignment (PLAZA 5.0)

Genes assigned to this bin (4):
LOC7475808 LOC7488351 LOC18104472 LOC7489351

MapMan bin: Lipid metabolism > fatty acid biosynthesis > acetyl-CoA generation > plastidial pyruvate dehydrogenase complex > dihydrolipoamide acetyltransferase component E2
Identifier: 5.1.2.2.2
Parent bin: Lipid metabolism > fatty acid biosynthesis > acetyl-CoA generation > plastidial pyruvate dehydrogenase complex
